Organism: Marchantia polymorpha
Source: MapMan bin assignment (PLAZA 5.0)

Genes assigned to this bin (1):
- Mapoly0035s0034

MapMan bin: Nucleotide metabolism > purines > ribonucleotide (RN) anabolism > adenylosuccinate synthase
Identifier: 6.1.1.10
Parent bin: Nucleotide metabolism > purines > ribonucleotide (RN) anabolism
